Organism: Triatoma infestans. Proteins placed by automatic annotation (unreviewed entries).

Sub-pathway: 7,8-dihydroneopterin triphosphate from GTP
Step 1 of 1: GTP cyclohydrolase I (EC 3.5.4.16). Genes: A0A023FCW8
  GTP + H2O = 7,8-dihydroneopterin 3'-triphosphate + formate + H(+) [RHEA:17473]

Pathway: 7,8-dihydroneopterin triphosphate biosynthesis (cofactor biosynthesis) in Triatoma infestans.
